Organism: Brassica rapa
Source: MapMan bin assignment (PLAZA 5.0)

Genes assigned to this bin (2):
- BraA02t08002Z
- BraA06t27467Z

MapMan bin: Cell cycle organisation > DNA replication > preinitiation > MCM replicative DNA helicase complex > component MCM3
Identifier: 13.2.1.2.2
Parent bin: Cell cycle organisation > DNA replication > preinitiation > MCM replicative DNA helicase complex
